Clusters of the STRING functional association network
Organism: Bifidobacterium adolescentis ATCC 15703
Each line gives the genes, then the name.

BAD_RS00230, pcnA, BAD_RS08545, BAD_RS08550, murJ, BAD_RS08560 -> Mixed, incl. Lipid-linked peptidoglycan transporter activity, and NUDIX hydrolase
pknB-2, BAD_RS00765, BAD_RS00905, BAD_RS01225, BAD_RS01395, BAD_RS01400, BAD_RS05510, BAD_RS06120, BAD_RS06980, BAD_RS07755, BAD_RS07990 -> Mixed, incl. Predicted membrane protein (DUF2207), and Zinc-ribbon domain
pknB-2, BAD_RS00765, BAD_RS01395, BAD_RS01400, BAD_RS06120, BAD_RS06980 -> Mixed, incl. Predicted membrane protein (DUF2207), and Zinc-ribbon domain
BAD_RS01340, BAD_RS01350, pccB, fas, ribD, BAD_RS03310, BAD_RS04985, BAD_RS04990, BAD_RS04995, BAD_RS05000, BAD_RS06345 -> Mixed, incl. Fatty acid biosynthetic process, and Bioluminescence
BAD_RS01340, BAD_RS01350, pccB, ribD, BAD_RS06345 -> acetyl-CoA carboxylase complex, and Biotin metabolism
BAD_RS07150, BAD_RS07985, kup2, BAD_RS08000, ksgA -> Mixed, incl. G5 domain, and mRNA catabolic process
dapD, rlmH, ftsE, ftsX, BAD_RS02475 -> Mixed, incl. Succinyltransferase activity, and CHAP domain
BAD_RS00510, BAD_RS00545, BAD_RS03330, BAD_RS03335, BAD_RS09215, BAD_RS08330 -> Mixed, incl. Putative esterase, and Double-stranded DNA binding
BAD_RS02935, BAD_RS02940, hup, BAD_RS02960, BAD_RS02965, ebpS, BAD_RS02975, BAD_RS02980, BAD_RS02985, BAD_RS02990, BAD_RS08990, ung -> Mixed, incl. Von Willebrand factor (vWF) type A domain, and ATPase, AAA-3
ebpS, BAD_RS02975, BAD_RS02980, BAD_RS02985, BAD_RS02990, BAD_RS08990 -> Mixed, incl. Von Willebrand factor (vWF) type A domain, and ATPase, AAA-3
BAD_RS00650, BAD_RS03015, BAD_RS03490, sepH, ftsK, BAD_RS06710, BAD_RS07735, BAD_RS08370 -> Mixed, incl. FtsK domain, and CHAP domain
BAD_RS00670, mutT1, BAD_RS02225, BAD_RS02230, BAD_RS06290, BAD_RS07155 -> Mixed, incl. Restriction endonuclease type II-like, and Amidohydrolase family
BAD_RS00020, gyrB, gyrA, BAD_RS00035, BAD_RS00155, crgA, BAD_RS00910, BAD_RS01195, BAD_RS01330, pepO, cspB, BAD_RS03040, BAD_RS03055, trhA, BAD_RS03480, wblE, whiB2, BAD_RS03615, BAD_RS03625, BAD_RS03630, glnE, BAD_RS04125, BAD_RS04380, whiA, BAD_RS05045, BAD_RS05055, BAD_RS05360, BAD_RS05370, gyrA2, gyrB2, BAD_RS05460, BAD_1050, BAD_RS05590, ctpE, BAD_RS05605, BAD_RS05610, BAD_RS05615, BAD_RS05620, pepP, BAD_RS05790, BAD_RS06145, BAD_RS06150, BAD_RS06155, pepN, nucS -> Mixed, incl. Chromosome, and Metallopeptidase activity
BAD_RS00020, gyrB, gyrA, BAD_RS00035, BAD_RS00155, crgA, BAD_RS00910, BAD_RS01195, BAD_RS01330, pepO, cspB, BAD_RS03040, BAD_RS03055, wblE, whiB2, glnE, BAD_RS04125, BAD_RS04380, whiA, BAD_RS05045, BAD_RS05055, BAD_RS05360, BAD_RS05370, gyrA2, gyrB2, BAD_RS05460, BAD_1050, BAD_RS05590, ctpE, BAD_RS05605, BAD_RS05610, BAD_RS05615, BAD_RS05620, pepP, BAD_RS05790, BAD_RS06145, BAD_RS06150, BAD_RS06155, pepN, nucS -> Mixed, incl. Chromosome, and Metallopeptidase activity
BAD_RS00020, gyrB, gyrA, BAD_RS00035, BAD_RS00155, crgA, BAD_RS00910, BAD_RS01195, BAD_RS01330, cspB, BAD_RS03040, BAD_RS03055, wblE, whiB2, glnE, BAD_RS04125, BAD_RS04380, whiA, BAD_RS05045, BAD_RS05055, BAD_RS05360, BAD_RS05370, gyrA2, gyrB2, BAD_RS05460, BAD_RS06145, BAD_RS06150, BAD_RS06155, nucS -> Mixed, incl. DNA negative supercoiling activity, and Transcription factor WhiB
BAD_RS00020, BAD_RS00155, crgA, BAD_RS00910, BAD_RS01195, BAD_RS01330, BAD_RS03055, wblE, whiB2, glnE, BAD_RS04125, BAD_RS04380, whiA, BAD_RS05045, BAD_RS05055, BAD_RS05360, BAD_RS05460, BAD_RS06145, BAD_RS06150, BAD_RS06155, nucS -> Mixed, incl. Transcription factor WhiB, and Cell cycle
BAD_RS00155, crgA, BAD_RS00910, BAD_RS01195, BAD_RS03055, wblE, whiB2, glnE, BAD_RS04380, whiA, BAD_RS05045, BAD_RS05055, BAD_RS05360, nucS -> Mixed, incl. Transcription factor WhiB, and Cell cycle
BAD_RS00910, BAD_RS01195, wblE, BAD_RS04380, nucS -> Mixed, incl. Transcription factor WhiB, and tRNA endonuclease-like domain superfamily
BAD_RS00155, BAD_RS03055, BAD_RS05045, BAD_RS05055, BAD_RS05360 -> Mixed, incl. Response to host, and Chromosome segregation
gyrB, gyrA, BAD_RS00035, gyrA2, gyrB2 -> DNA negative supercoiling activity
ctpE, BAD_RS05605, BAD_RS05610, BAD_RS05615, BAD_RS05620 -> Mixed, incl. TRAM domain, and Haloacid dehalogenase-like hydrolase
trhA, BAD_RS03480, BAD_RS03615, BAD_RS03625, BAD_RS03630 -> Mixed, incl. NUDIX hydrolase, and Bacterial chemotaxis
BAD_RS00235, BAD_RS00585, BAD_RS00590, BAD_RS00685, BAD_RS00690, BAD_RS08610, BAD_RS00700, BAD_RS00705, BAD_RS00710, BAD_RS00715, BAD_RS00720, BAD_RS00945, BAD_RS01105, BAD_RS01530, BAD_RS01545, BAD_RS01550, dop, pafA, BAD_RS03045, BAD_RS06450, BAD_RS06455, BAD_RS06460, BAD_RS07765 -> Mostly uncharacterized, incl. Pup-ligase protein, and Endonuclease/exonuclease/phosphatase
BAD_RS00235, BAD_RS00585, BAD_RS00590, BAD_RS00945, BAD_RS01105, dop, pafA, BAD_RS03045, BAD_RS06450, BAD_RS06455, BAD_RS06460, BAD_RS07765 -> Mixed, incl. Pup-ligase protein, and Endonuclease/exonuclease/phosphatase
BAD_RS00945, dop, pafA, BAD_RS03045, BAD_RS07765 -> Pup-ligase protein, and UspA
BAD_RS00235, BAD_RS01105, BAD_RS06450, BAD_RS06455, BAD_RS06460 -> Endonuclease/exonuclease/phosphatase, and Prolyl oligopeptidase family
BAD_RS00685, BAD_RS00690, BAD_RS08610, BAD_RS00700, BAD_RS00705, BAD_RS00710, BAD_RS00715, BAD_RS00720 -> Mixed, incl. NUBPL iron-transfer P-loop NTPase, and Diacylglycerol kinase, catalytic domain
baiC, BAD_RS07080, BAD_RS07085, BAD_RS07095, BAD_1341, ptrB, BAD_RS07115, BAD_RS07125, nudC, BAD_RS07135, BAD_RS07140, lpp -> Mixed, incl. NUDIX hydrolase-like domain superfamily, and Transglycosylase
ptrB, BAD_RS07115, nudC, BAD_RS07135, BAD_RS07140 -> NUDIX hydrolase-like domain superfamily, and Alpha/beta hydrolase fold-1
askA, askB, asd, dapE, pfs, dapC, serC, BAD_RS02235, cbsSV, metB, luxS, metC, metK, serB, cysD, BAD_RS03380, BAD_RS03385, sdaA, metE, metF, yxjG_1, glyA, thrC, serA, dapF, BAD_RS06200, BAD_RS06480, dapA, dapB, thrB, thrA, lysA, metA -> Cysteine and methionine metabolism, and Lysine metabolic process
baiC, BAD_RS07080, BAD_RS07085, BAD_RS07095, BAD_1341 -> Mixed, incl. Transglycosylase, and Dihydrouridine synthase (Dus)
askA, askB, asd, dapE, dapC, serC, serB, sdaA, glyA, thrC, serA, dapF, dapA, dapB, thrB, thrA, lysA -> Lysine biosynthesis, and L-serine metabolic process
pknB, pknA, pbpA, rodA, BAD_RS00220, BAD_RS00225, BAD_RS00830, murA, ddlA, BAD_RS01515, murB, alr, garA, pknA2, murE, murC, murG-2, fstW, murD, murX, murF, ftsI, BAD_RS05875, mraW, mraZ, BAD_RS05990, lspA, BAD_RS06005, sepF, ftsZ, dusB, glyS, BAD_RS06030, BAD_RS06935, BAD_RS06940, BAD_RS06945, BAD_RS06950, moxR, BAD_RS06960, BAD_RS06965, ppp, BAD_RS06975, BAD_RS08505 -> Mixed, incl. Cell division, and Serine/threonine-protein kinase, active site
askA, askB, asd, dapE, dapC, thrC, dapF, dapA, dapB, thrB, thrA, lysA -> Lysine biosynthesis
BAD_RS00830, murA, ddlA, murB, alr, murE, murC, murG-2, fstW, murD, murX, murF, ftsI, BAD_RS05875, mraW, mraZ, BAD_RS05990, lspA, BAD_RS06005, sepF, ftsZ, dusB, glyS, BAD_RS06030 -> Mixed, incl. Cell shape, and Cytokinesis
BAD_RS00830, murA, ddlA, murB, alr, murE, murC, murG-2, fstW, murD, murX, murF, ftsI, BAD_RS05875, mraW, mraZ -> Cell shape, and Penicillin binding protein transpeptidase domain
murA, murB, murE, murC, murG-2, fstW, murD, murX, murF, ftsI -> Cell shape
murC, murG-2, murD, murX, murF -> Mur ligase, C-terminal, and Glycosylation
askA, askB, asd, thrC, thrB, thrA -> Threonine biosynthetic process, and Semialdehyde dehydrogenase, NAD-binding
BAD_RS06005, sepF, ftsZ, dusB, glyS -> Septation, and Dihydrouridine synthase (Dus)
